One subsystem of EMBL GEMs Crenotalea thermophila DSM 14807, a genome-scale metabolic model of Crenotalea thermophila DSM 14807: 18 reactions and 15 genes.
The model file names no subsystems; reactions are grouped by the subsystem or pathway that their identifiers have in BiGG, VMH, KEGG or MetaCyc, so a group may be only a fragment of its pathway.

1. 4-aminobutyrate transaminase, EC 2.6.1.19
   4-Aminobutanoate + 2-Oxoglutarate => L-Glutamate + Succinic semialdehyde  (cytosol)
   Genes: WP_092458412.1

2. Acetylornithine transaminase, EC 2.6.1.11
   N2-Acetyl-L-ornithine + 2-Oxoglutarate <=> N-Acetyl-L-glutamate 5-semialdehyde + L-Glutamate  (cytosol)
   Genes: WP_092458412.1 or WP_092460388.1

3. N-acetyl-g-glutamyl-phosphate reductase, EC 1.2.1.38
   N-Acetyl-L-glutamate 5-semialdehyde + Nicotinamide adenine dinucleotide phosphate + Phosphate <=> N-Acetyl-L-glutamyl 5-phosphate + H+ + Nicotinamide adenine dinucleotide phosphate - reduced  (cytosol)
   Genes: WP_092461034.1

4. Succinate-semialdehyde dehydrogenase (NAD), EC 1.2.1.24
   H2O + Nicotinamide adenine dinucleotide + Succinic semialdehyde => 2 H+ + Nicotinamide adenine dinucleotide - reduced + Succinate  (cytosol)
   Genes: WP_092460849.1

5. Succinate-semialdehyde dehydrogenase (NADP), EC 1.2.1.79
   H2O + Nicotinamide adenine dinucleotide phosphate + Succinic semialdehyde => 2 H+ + Nicotinamide adenine dinucleotide phosphate - reduced + Succinate  (cytosol)
   Genes: WP_092460849.1

6. Acetylglutamate kinase, EC 2.7.2.8
   N-Acetyl-L-glutamate + ATP => N-Acetyl-L-glutamyl 5-phosphate + ADP  (cytosol)
   Genes: WP_092460392.1

7. Carbamoyl-phosphate synthase (glutamine-hydrolysing), EC 6.3.5.5
   2 ATP + L-Glutamine + H2O + Bicarbonate => 2 ADP + Carbamoyl phosphate + L-Glutamate + 2 H+ + Phosphate  (cytosol)
   Genes: WP_092457151.1 or WP_092458178.1 or (WP_092457151.1 and WP_092458178.1)

8. Ornithine carbamoyltransferase, EC 2.1.3.3
   Carbamoyl phosphate + Ornithine <=> L-Citrulline + H+ + Phosphate  (cytosol)
   Genes: WP_092460390.1

9. Argininosuccinate synthase, EC 6.3.4.5
   L-Aspartate + ATP + L-Citrulline => AMP + N(omega)-(L-Arginino)succinate + H+ + Diphosphate  (cytosol)
   Genes: WP_092460386.1

10. Argininosuccinate lyase, EC 4.3.2.1
   N(omega)-(L-Arginino)succinate <=> L-Arginine + Fumarate  (cytosol)
   Genes: WP_092456658.1

11. Arginine decarboxylase, EC 4.1.1.19
   L-Arginine + H+ => Agmatine + CO2  (cytosol)
   Genes: WP_092456773.1

12. Agmatinase, EC 3.5.3.11
   Agmatine + H2O => Putrescine + Urea  (cytosol)
   Genes: WP_092456864.1

13. Putrescine Transaminase, EC 2.6.1.82
   2-Oxoglutarate + Putrescine => 4-Aminobutanal + L-Glutamate  (cytosol)
   Genes: WP_092458412.1

14. Ornithine transaminase, EC 2.6.1.13
   2-Oxoglutarate + Ornithine => L-Glutamate + L-Glutamate 5-semialdehyde  (cytosol)
   Genes: WP_092458412.1 or WP_092460388.1

15. L-glutamate 5-semialdehyde dehydratase (spontaneous)
   L-Glutamate 5-semialdehyde => 1-Pyrroline-5-carboxylate + H+ + H2O  (cytosol)
   Genes: none (spontaneous)

16. 1-pyrroline-5-carboxylate dehydrogenase, EC 1.5.1.12
   1-Pyrroline-5-carboxylate + 2 H2O + Nicotinamide adenine dinucleotide => L-Glutamate + H+ + Nicotinamide adenine dinucleotide - reduced  (cytosol)
   Genes: WP_092459994.1 or WP_092460540.1

17. Pyrroline-5-carboxylate reductase, EC 1.5.1.2
   1-Pyrroline-5-carboxylate + 2 H+ + Nicotinamide adenine dinucleotide phosphate - reduced => Nicotinamide adenine dinucleotide phosphate + L-Proline  (cytosol)
   Genes: WP_092459145.1

18. Proline dehydrogenase, EC 1.5.99.8
   Flavin adenine dinucleotide oxidized + L-Proline => 1-Pyrroline-5-carboxylate + Flavin adenine dinucleotide reduced + H+  (cytosol)
   Genes: WP_092460540.1

Genes: WP_092458412.1, WP_092460392.1, WP_092460388.1, WP_092456864.1, WP_092461034.1, WP_092456773.1, WP_092456658.1, WP_092460386.1, WP_092457151.1, WP_092458178.1, WP_092460390.1, WP_092459994.1, WP_092460540.1, WP_092459145.1, WP_092460849.1

Subsystem: Arginine and proline metabolism